RNA processing > organelle machinery > RNA modification > tRNA modification > GTPase (TrmE)
Phyllostachys edulis, MapMan bin assignment (PLAZA 5.0)

Identifier: 16.11.3.1.2
Parent bin: RNA processing > organelle machinery > RNA modification > tRNA modification

Genes assigned to this bin (2):
- PH02Gene31467
- PH02Gene41104
